A KEGG organism pathway
Organism: Methylophilus sp. TWE2 (Prokaryotes > Bacteria > Betaproteobacteria > Methylophilus)
The steps and any description are KEGG's general ones. This genome's genes are matched to them by orthology.

[Reaction sequence 1]
(1) D-Glucose 1-phosphate => dTDP-glucose. dTTP + D-Glucose 1-phosphate <=> Diphosphate + dTDP-glucose (R02328, EC 2.7.7.24). Catalysed by glucose-1-phosphate thymidylyltransferase: ACJ67_08040.
(2) dTDP-glucose => dTDP-4-oxo-6-deoxy-D-glucose. dTDP-glucose <=> dTDP-4-oxo-6-deoxy-D-glucose + H2O (R06513, EC 4.2.1.46). Catalysed by dTDP-glucose 4,6-dehydratase: ACJ67_08050.
(3) dTDP-4-oxo-6-deoxy-D-glucose <=> dTDP-4-dehydro-beta-L-rhamnose (R06514, EC 5.1.3.13). Catalysed by dTDP-4-dehydrorhamnose 3,5-epimerase: ACJ67_08035.
(4) dTDP-4-dehydro-beta-L-rhamnose => dTDP-L-rhamnose. dTDP-L-rhamnose + NADP+ <=> dTDP-4-dehydro-beta-L-rhamnose + NADPH + H+ (R02777, EC 1.1.1.133). Catalysed by dTDP-4-dehydrorhamnose reductase: ACJ67_08045, ACJ67_08740.

[Compounds on the reference map, across all species]
D-Glucose 1-phosphate; dTDP-4-dehydro-beta-L-rhamnose; dTDP-glucose; dTDP-6-deoxy-beta-L-talose; dTDP-L-rhamnose; dTDP-4-amino-4,6-dideoxy-D-glucose; dTDP-D-glucuronate; dTDP-3,4-dioxo-2,6-dideoxy-D-glucose; dTDP-D-fucose; dTDP-4-dimethylamino-4,6-dideoxy-5-C-methyl-D-allose; dTDP-4-oxo-5-C-methyl-L-rhamnose; dTDP-4-amino-4,6-dideoxy-5-C-methyl-D-allose; dTDP-4-oxo-6-deoxy-D-glucose; dTDP-3-oxo-6-deoxy-D-glucose; dTDP-3-oxo-4,6-dideoxy-D-glucose; dTDP-3-amino-3,4,6-trideoxy-D-glucose; dTDP-D-desosamine; dTDP-6-deoxy-D-allose; dTDP-3-methyl-4-oxo-2,6-dideoxy-L-allose; dTDP-L-mycarose; Maltol; dTDP-L-megosamine; dTDP-L-olivose; dTDP-L-oleandrose; dTDP-4-oxo-2,6-dideoxy-D-glucose; dTDP-3-amino-3,6-dideoxy-D-glucose; dTDP-4-oxo-6-deoxy-D-allose; dTDP-4-oxo-2,6-dideoxy-L-mannose; dTDP-4-oxo-2,6-dideoxy-D-allose; dTDP-D-mycaminose; dTDP-3-amino-2,3,6-trideoxy-4-keto-D-glucose; dTDP-5-dimethyl-L-lyxose; dTDP-3-oxo-2,6-dideoxy-D-glucose; dTDP-2,6-dideoxy-D-kanosamine; dTDP-D-angolosamine; dTDP-4-oxo-2,3,6-trideoxy-D-glucose; dTDP-4-amino-2,3,4,6-tetradeoxy-D-glucose; dTDP-D-forosamine; dTDP-3-methyl-4-oxo-2,6-dideoxy-D-glucose; dTDP-3-amino-3,6-dideoxy-alpha-D-galactopyranose; dTDP-3-dimethylamino-3,6-dideoxy-alpha-D-galactopyranose; dTDP-3-dehydro-6-deoxy-alpha-D-galactopyranose; dTDP-3-acetamido-3,6-dideoxy-alpha-D-galactopyranose; dTDP-alpha-D-fucofuranose; dTDP-3-O-methyl-4-oxo-2,6-dideoxy-L-mannose; dTDP-3-N,N-dimethylamino-2,3,6-trideoxy-4-keto-D-glucose; dTDP-3-N,N-dimethylamino-4-oxo-2,3,6-trideoxy-L-allose; dTDP-4-hydroxyamino-4,6-dideoxy-alpha-D-glucose; dTDP-4-deoxy-4-thio-alpha-D-digitoxose; dTDP-3-O-methyl-beta-L-rhamnose; dTDP-4-oxo-alpha-D-xylose; dTDP-4-oxo-2-deoxy-alpha-D-pentos-2-ene; dTDP-4-oxo-2-deoxy-beta-L-xylose; dTDP-4-amino-2,4-dideoxy-beta-L-xylose; dTDP-4-methylamino-2,4-dideoxy-beta-L-xylose; dTDP-4-ethylamino-3-O-methyl-2,4-dideoxy-L-threo-pentopyranose; dTDP-3-methyl-4-oxo-alpha-D-ribopyranose; dTDP-madurosamine

The pathway described above: Polyketide sugar unit biosynthesis - Methylophilus sp. TWE2
KEGG pathway meu00523
Class: Metabolism > Metabolism of terpenoids and polyketides

[Modules complete in this genome]
- dTDP-L-Rha biosynthesis, Glc-1P => dTDP-L-Rha (M00793)

[Related pathways]
- Novobiocin biosynthesis; Amino sugar and nucleotide sugar metabolism; Streptomycin biosynthesis
